One subsystem of EMBL GEMs Cobetia crustatorum JO1, a genome-scale metabolic model of Cobetia crustatorum JO1: 4 reactions and 3 genes.
The model file names no subsystems; reactions are grouped by the subsystem or pathway that their identifiers have in BiGG, VMH, KEGG or MetaCyc, so a group may be only a fragment of its pathway.

reaction | equation | compartment | EC | gene rule | PMID
Glycine C acetyltransferase  irreversible | L-2-Amino-3-oxobutanoate + CoA -> Acetyl-CoA + Glycine | cytosol | 2.3.1.37 | WP_024952662.1 | -
HSDx | L-Homoserine + NAD+ <-> L-Aspartate 4-semialdehyde + H+ + NADH | cytosol | 1.1.1.3 | WP_024953050.1 | -
L-allo-Threonine Aldolase | L-Allo-threonine -> Acetaldehyde + Glycine | cytosol | 4.1.2.5 | WP_024951153.1 | -
Threonine aldolase | L-Threonine -> Acetaldehyde + Glycine | cytosol | 4.1.2.5 | WP_024951153.1 | -

Genes: WP_024952662.1, WP_024953050.1, WP_024951153.1

Subsystem: Glycine, serine, alanine, and threonine metabolism